Mineral absorption - Pongo pygmaeus (Bornean orangutan)
KEGG pathway ppyg04978
Organism: Pongo pygmaeus (Bornean orangutan) (Eukaryotes > Animals > Mammals > Primates)
Projected from a reference pathway through KEGG orthologs, so not all of it need apply to this organism.
Class: Organismal Systems > Digestive system

Interactions and regulation (reference wiring, genes placed by orthology)
Key: -> activation, -| inhibition, => induced expression, =| repressed expression, --- binding, -+- dissociation, ..> indirect effect, -/- lost interaction, ... state change.
Calcitriol --- VDR
VDR => SLC34A2/SLC34A1/SLC34A3; TRPV6; S100G; ATP2B1 group (ATP2B1, ATP2B3, ATP2B4, ATP2B2); SLC8A3/SLC8A2/SLC8A1
Calcium cation --- S100G
S100G -+- Calcium cation
Copper --- MT1X group (MT1X, MT1HL1, 129015320 [MT1_2], 129015321 [MT1_2], 129015322 [MT1_2], 129015323 [MT1_2], 129015324 [MT1_2], 129015326 [MT1_2], 129016089 [MT1_2], 129020165 [MT1_2], 129036967 [MT1_2], 129044110 [MT1_2], 134739302 [MT1_2])
MT1X group --- Zinc cation
SLC40A1 --- HEPHL1/HEPH
Fe3+ --- 129033914 [TF]
Copper --- ATOX1

Genes
HMOX1 (129023628): (RefSeq) heme oxygenase 1 isoform X2 [K00510; EC 1.14.14.18]
FTH1 (129007397): (RefSeq) ferritin heavy chain [K00522; EC 1.16.3.1]
129007573: ferritin heavy chain-like [K00522; EC 1.16.3.1]
129032865: ferritin heavy chain-like [K00522; EC 1.16.3.1]
129034019: ferritin heavy chain-like [K00522; EC 1.16.3.1]
129036827: ferritin heavy chain-like [K00522; EC 1.16.3.1]
129040538: ferritin heavy chain-like [K00522; EC 1.16.3.1]
ATP1A2 (129007354): (RefSeq) sodium/potassium-transporting ATPase subunit alpha-2 [K01539; EC 7.2.2.13]
ATP1A4 (129012984): (RefSeq) sodium/potassium-transporting ATPase subunit alpha-4 [K01539; EC 7.2.2.13]
ATP1A1 (129017546): (RefSeq) sodium/potassium-transporting ATPase subunit alpha-1 [K01539; EC 7.2.2.13]
ATP1A3 (129019859): (RefSeq) sodium/potassium-transporting ATPase subunit alpha-3 isoform X1 [K01539; EC 7.2.2.13]
ATP1B2 (129017829): sodium/potassium-transporting ATPase subunit beta [K01540]
ATP1B4 (129025047): sodium/potassium-transporting ATPase subunit beta [K01540]
ATP1B3 (129032631): sodium/potassium-transporting ATPase subunit beta [K01540]
ATP1B1 (129040805): sodium/potassium-transporting ATPase subunit beta [K01540]
TRPV6 (129039969): transient receptor potential cation channel subfamily V member 6 [K04975]
TRPM6 (129044489): (RefSeq) transient receptor potential cation channel subfamily M member 6 [K04981; EC 2.7.11.1]
TRPM7 (129013917): (RefSeq) transient receptor potential cation channel subfamily M member 7 isoform X2 [K04982; EC 2.7.11.1]
CLCN2 (129033049): chloride channel 2 [K05011]
SLC6A19 (129037438): (RefSeq) sodium-dependent neutral amino acid transporter B(0)AT1 [K05334]
SLC8A3 (129013017): (RefSeq) sodium/calcium exchanger 3 isoform X3 [K05849]
SLC8A2 (129020452): (RefSeq) sodium/calcium exchanger 2 isoform X1 [K05849]
SLC8A1 (129030095): (RefSeq) sodium/calcium exchanger 1 isoform X3 [K05849]
ATP2B1 (129010473): (RefSeq) plasma membrane calcium-transporting ATPase 1 isoform X1 [K05850; EC 7.2.2.10]
ATP2B3 (129024832): (RefSeq) plasma membrane calcium-transporting ATPase 3 isoform X1 [K05850; EC 7.2.2.10]
ATP2B4 (129032413): (RefSeq) plasma membrane calcium-transporting ATPase 4 isoform X1 [K05850; EC 7.2.2.10]
ATP2B2 (129033201): (RefSeq) plasma membrane calcium-transporting ATPase 2 isoform X1 [K05850; EC 7.2.2.10]
ATOX1 (129036411): copper chaperone [K07213]
CYBRD1 (129031128): plasma membrane ascorbate-dependent reductase CYBRD1 isoform X1 [K08370; EC 7.2.1.3]
VDR (129009694): (RefSeq) vitamin D3 receptor isoform X1 [K08539]
SLC9A3 (129036511): (RefSeq) sodium/hydrogen exchanger 3 isoform X2 [K12040]
129016025: ferritin light chain [K13625]
FTL (129020238): ferritin light chain [K13625]
129021567: ferritin light chain [K13625]
129024049: ferritin light chain [K13625]
SLC26A3 (129040174): (RefSeq) chloride anion exchanger [K14078]
SLC5A1 (129023466): (RefSeq) sodium/glucose cotransporter 1 isoform X1 [K14158]
SLC46A1 (129017844): (RefSeq) proton-coupled folate transporter isoform X3 [K14613]
SLC34A2 (129035024): (RefSeq) sodium-dependent phosphate transport protein 2B isoform X1 [K14683]
SLC34A1 (129036314): (RefSeq) sodium-dependent phosphate transport protein 2A [K14683]
SLC34A3 (129044509): (RefSeq) sodium-dependent phosphate transport protein 2C isoform X1 [K14683]
SLC40A1 (129031914): (RefSeq) solute carrier family 40 member 1 [K14685]
SLC31A1 (129043831): (RefSeq) high affinity copper uptake protein 1 [K14686]
SLC30A1 (129012113): (RefSeq) proton-coupled zinc antiporter SLC30A1 [K14688]
SLC26A6 (129033330): (RefSeq) solute carrier family 26 member 6 isoform X3 [K14704]
SLC26A9 (129014760): (RefSeq) solute carrier family 26 member 9 [K14706]
SLC39A4 (129042957): (RefSeq) zinc transporter ZIP4 isoform X2 [K14710]
S100G (129024856): protein S100-G [K14734]
HEPHL1 (129007925): (RefSeq) ferroxidase HEPHL1 [K14735; EC 1.16.3.1]
HEPH (129025275): (RefSeq) hephaestin isoform X1 [K14735; EC 1.16.3.1]
129033914: transferrin [K14736]
MT1X (129015319): metallothionein 1/2 [K14739]
129015320: metallothionein 1/2 [K14739]
129015321: metallothionein 1/2 [K14739]
129015322: metallothionein 1/2 [K14739]
129015323: metallothionein 1/2 [K14739]
129015324: metallothionein 1/2 [K14739]
129015326: metallothionein 1/2 [K14739]
129016089: metallothionein 1/2 [K14739]
129020165: metallothionein 1/2 [K14739]
129036967: metallothionein 1/2 [K14739]
MT1HL1 (129044016): metallothionein 1/2 [K14739]
129044110: metallothionein 1/2 [K14739]
134739302: metallothionein 1/2 [K14739]
ATP7B (129011411): (RefSeq) copper-transporting ATPase 2 isoform X1 [K17686; EC 7.2.2.8]
ATP7A (129024961): (RefSeq) copper-transporting ATPase 1 isoform X1 [K17686; EC 7.2.2.8]
SLC11A2 (129009606): (RefSeq) natural resistance-associated macrophage protein 2 isoform X1 [K21398]
HMOX2 (129014996): (RefSeq) heme oxygenase 2 isoform X1 [K21418; EC 1.14.14.18]
